Organism: Haloflavibacter putidus. Proteins placed by automatic annotation (unreviewed entries).

Sub-pathway: carbamoyl phosphate from bicarbonate
Step 1 of 1: carbamoyl-phosphate synthase (glutamine-hydrolyzing) (EC 6.3.5.5). Genes: carA (FKR84_11730, A0A507ZG47)
  hydrogencarbonate + L-glutamine + 2 ATP + H2O = carbamoyl phosphate + L-glutamate + 2 ADP + phosphate + 2 H(+) [RHEA:18633]
  L-glutamine + H2O = L-glutamate + NH4(+) [RHEA:15889]

Pathway: L-arginine biosynthesis (amino-acid biosynthesis) in Haloflavibacter putidus.
